Pathway: Phenylalanine metabolism - Gossypium raimondii
KEGG pathway gra00360
Organism: Gossypium raimondii (Eukaryotes > Plants > Eudicots > Mallow family)
Derived from the reference map by orthology, which does not show that the pathway is active here.
Class: Metabolism > Amino acid metabolism

## Reactions
5-Carboxy-2-pentenoyl-CoA => (3S)-3-Hydroxyadipyl-CoA. 5-Carboxy-2-pentenoyl-CoA + H2O <=> (3S)-3-Hydroxyadipyl-CoA (R06942, EC 4.2.1.17). Catalysed by enoyl-CoA hydratase: 105797214.
(3S)-3-Hydroxyadipyl-CoA => 3-Oxoadipyl-CoA. (3S)-3-Hydroxyadipyl-CoA + NAD+ <=> 3-Oxoadipyl-CoA + NADH + H+ (R06941, EC 1.1.1.157). Catalysed by 3-hydroxybutyryl-CoA dehydrogenase: 105778930.
Phenylpyruvate <=> L-Phenylalanine. L-Phenylalanine + 2-Oxoglutarate <=> Phenylpyruvate + L-Glutamate (R00694, EC 2.6.1.1, 2.6.1.5, 2.6.1.9). Catalysed by aspartate aminotransferase, chloroplastic: 105769868, 105773615; tyrosine aminotransferase: 105782332, 105784054, 105794853, 105794854; histidinol-phosphate aminotransferase: 105799443; aspartate aminotransferase, cytoplasmic: 105763851, 105764130, 105772689; aspartate aminotransferase, mitochondrial: 105778573, 105798041; bifunctional aspartate aminotransferase and glutamate/aspartate-prephenate aminotransferase: 105783269, 105804256.
Phenylpyruvate => 2-Hydroxyphenylacetate. Phenylpyruvate + Oxygen <=> 2-Hydroxyphenylacetate + CO2 (R01372, EC 1.13.11.27). Catalysed by 4-hydroxyphenylpyruvate dioxygenase: 105789489.
Phenylpyruvate <=> 2-Hydroxy-3-phenylpropenoate (R01378, EC 5.3.2.1). Catalysed by phenylpyruvate tautomerase: 105786590, 105790896, 105799984.
2-Phenylacetamide => Phenylacetic acid. 2-Phenylacetamide + H2O <=> Phenylacetic acid + Ammonia (R02540, EC 3.5.1.4). Catalysed by amidase: 105785882, 105804838, 105804839.
L-Phenylalanine => trans-Cinnamate. L-Phenylalanine <=> trans-Cinnamate + Ammonia (R00697, EC 4.3.1.24). Catalysed by phenylalanine ammonia-lyase: 105761806, 105761807, 105768043, 105773643, 105776733, 105786418, 105799777.
L-Phenylalanine => Phenethylamine. L-Phenylalanine <=> Phenethylamine + CO2 (R00699, EC 4.1.1.28). Catalysed by aromatic-L-amino-acid/L-tryptophan decarboxylase: 105774012, 105775561, 105781176, 105788558, 105798535.
Phenethylamine <=> Phenylacetaldehyde. Phenethylamine + Oxygen + H2O <=> Phenylacetaldehyde + Ammonia + Hydrogen peroxide (R02613, EC 1.4.3.21). Catalysed by primary-amine oxidase: 105764292, 105785805, 105788633, 105789194, 105792112, 105796639, 105797510, 105800513.

## Compounds on the reference map, across all species
Pyruvate; Acetyl-CoA; Succinate; L-Phenylalanine; L-Tyrosine; Acetaldehyde; Succinyl-CoA; Fumarate; Phenylpyruvate; trans-Cinnamate; Benzoyl-CoA; Phenylacetyl-CoA; 2-Hydroxy-2,4-pentadienoate; Phenylacetaldehyde; 4-Hydroxyphenylacetate; 3-(2-Hydroxyphenyl)propanoate; trans-2-Hydroxycinnamate; alpha-Oxo-benzeneacetic acid; 3-Oxoadipyl-CoA; D-Phenylalanine; 2-Phenylacetamide; 2-Hydroxy-3-phenylpropenoate; N-Acetyl-L-phenylalanine; 4-Hydroxy-2-oxopentanoate; 3-(2,3-Dihydroxyphenyl)propanoate; Phenylacetylglutamine; 2-Hydroxy-6-oxonona-2,4-diene-1,9-dioate; Phenethylamine; 3-Hydroxyphenylacetate; Phenylacetylglycine; Phenyllactate; Phenylpropanoate; 2-Hydroxyphenylacetate; Phenylethyl alcohol; 2,6-Dihydroxyphenylacetate; Phenylacetic acid; 3-(3-Hydroxyphenyl)propanoic acid; cis-3-(Carboxy-ethyl)-3,5-cyclo-hexadiene-1,2-diol; trans-3-Hydroxycinnamate; cis-3-(3-Carboxyethenyl)-3,5-cyclohexadiene-1,2-diol; trans-2,3-Dihydroxycinnamate; 2-Hydroxy-6-ketononatrienedioate; 5-Carboxy-2-pentenoyl-CoA; (3S)-3-Hydroxyadipyl-CoA; Phenylglyoxylyl-CoA; 3-Oxo-5,6-dehydrosuberyl-CoA; 3-Oxo-5,6-dehydrosuberyl-CoA semialdehyde; 2-Oxepin-2(3H)-ylideneacetyl-CoA; 2-(1,2-Epoxy-1,2-dihydrophenyl)acetyl-CoA; Polyporic acid

## Related pathways
Glycolysis / Gluconeogenesis; Citrate cycle (TCA cycle); Tyrosine metabolism; Phenylalanine, tyrosine and tryptophan biosynthesis; Tropane, piperidine and pyridine alkaloid biosynthesis
